Organism: Faecalibacter macacae. Proteins placed by automatic annotation (unreviewed entries).

Member: UDP-glucose 4-epimerase (EC 5.1.3.2). Genes: galE (EAH69_02545, A0A3L9MI80)
  UDP-alpha-D-glucose = UDP-alpha-D-galactose [RHEA:22168]

Pathway: galactose metabolism (carbohydrate metabolism) in Faecalibacter macacae.
